1-deoxy-D-xylulose 5-phosphate biosynthesis in Desulforapulum autotrophicum HRM2

Class: Metabolic intermediate biosynthesis. Proteins placed by automatic annotation (unreviewed entries).

Sub-pathway: 1-deoxy-D-xylulose 5-phosphate from D-glyceraldehyde 3-phosphate and pyruvate
Step 1 of 1: 1-deoxy-D-xylulose-5-phosphate synthase (EC 2.2.1.7). Genes: dxs (HRM2_25680, C0QH13)
  D-glyceraldehyde 3-phosphate + pyruvate + H(+) = 1-deoxy-D-xylulose 5-phosphate + CO2 [RHEA:12605]
